5-phospho-alpha-D-ribose 1-diphosphate biosynthesis in Nocardioides ginsengisegetis

Class: Metabolic intermediate biosynthesis. Proteins placed by automatic annotation (unreviewed entries).

Sub-pathway: 5-phospho-alpha-D-ribose 1-diphosphate from D-ribose 5-phosphate (route I)
Step 1 of 1: ribose-phosphate diphosphokinase (EC 2.7.6.1). Genes: prs (FB382_002960, A0A7W3J1Z1)
  D-ribose 5-phosphate + ATP = 5-phospho-alpha-D-ribose 1-diphosphate + AMP + H(+) [RHEA:15609]
